Glycolysis / Gluconeogenesis in Chitinibacter tainanensis DSM 15459
Subsystem of EMBL GEMs Chitinibacter tainanensis DSM 15459, a genome-scale metabolic model of Chitinibacter tainanensis DSM 15459. It holds 19 reactions and 23 genes.
The model file names no subsystems; reactions are grouped by the subsystem or pathway that their identifiers have in BiGG, VMH, KEGG or MetaCyc, so a group may be only a fragment of its pathway.

- D-Glycerate 2-phosphate ⇌ H2O + Phosphoenolpyruvate in the cytosol. Enolase (EC 4.2.1.11), encoded by WP_028449327.1.
- ADP + H+ + Phosphoenolpyruvate → ATP + Pyruvate in the cytosol. Pyruvate kinase (EC 2.7.1.40), encoded by WP_028449305.1 or WP_028449819.1.
- CoA + NAD+ + Pyruvate → Acetyl-CoA + CO2 + NADH in the cytosol. Pyruvate dehydrogenase (EC 2.3.1.12), encoded by WP_028449564.1 and WP_028449565.1 and WP_028450884.1.
- ATP + H2O + Pyruvate → AMP + 2 H+ + Phosphoenolpyruvate + Phosphate in the cytosol. Phosphoenolpyruvate synthase (EC 2.7.9.2), encoded by WP_028448895.1 or WP_028450747.1.
- D-Fructose 1,6-bisphosphate ⇌ Dihydroxyacetone phosphate + Glyceraldehyde 3-phosphate in the cytosol. Fructose-bisphosphate aldolase (EC 4.1.2.13), encoded by WP_028449919.1.
- Dihydroxyacetone phosphate ⇌ Glyceraldehyde 3-phosphate in the cytosol. Triose-phosphate isomerase (EC 5.3.1.1), encoded by WP_028449148.1 or WP_028449345.1.
- D-Fructose 6-phosphate ⇌ Dihydroxyacetone + Glyceraldehyde 3-phosphate in the cytosol. Fructose 6-phosphate aldolase (EC 4.1.2), no gene assigned.
- Glyceraldehyde 3-phosphate + NAD+ + Phosphate ⇌ 3-Phospho-D-glyceroyl phosphate + H+ + NADH in the cytosol. Glyceraldehyde-3-phosphate dehydrogenase (EC 1.2.1.59), encoded by WP_028449557.1.
- 3-Phospho-D-glycerate + ATP ⇌ 3-Phospho-D-glyceroyl phosphate + ADP in the cytosol. Phosphoglycerate kinase (EC 2.7.2.3), encoded by WP_028449345.1.
- D-Fructose 1,6-bisphosphate + H2O → D-Fructose 6-phosphate + Phosphate in the cytosol. Fructose-bisphosphatase (EC 3.1.3.11), encoded by WP_028450450.1.
- Beta D glucose 6 phosphate ⇌ D-Fructose 6-phosphate in the cytosol. Glucose 6 phosphate isomerase (EC 5.3.1.9), no gene assigned.
- D-Glucose 6-phosphate ⇌ D-Fructose 6-phosphate in the cytosol. Glucose-6-phosphate isomerase (EC 5.3.1.9), encoded by WP_028449563.1.
- D-Glycerate 2-phosphate ⇌ 3-Phospho-D-glycerate in the cytosol. Phosphoglycerate mutase (EC 5.4.2.12), encoded by WP_028448494.1 or WP_028450466.1 or WP_051258967.1.
- Glycogen → Branching glycogen in the cytosol. 1,4-alpha-glucan branching enzyme (glycogen -> bglycogen) (EC 2.4.1.18), encoded by WP_028448663.1.
- Branching glycogen + Phosphate → D-Glucose 1-phosphate in the cytosol. Glycogen phosphorylase (EC 2.4.1.1), encoded by WP_028448667.1.
- ATP + D-Glucose 1-phosphate + H+ → ADPglucose + Diphosphate in the cytosol. Glucose-1-phosphate adenylyltransferase (EC 2.7.7.27), encoded by WP_028448665.1 or WP_028450906.1.
- ADPglucose → ADP + Glycogen + H+ in the cytosol. Glycogen synthase (ADPGlc) (EC 2.4.1.21), encoded by WP_028448666.1.
- Glycogen + Phosphate → D-Glucose 1-phosphate in the cytosol. Glycogen phosphorylase, encoded by WP_028448667.1.
- Branching glycogen → Glycogen in the cytosol. Glycogen debranching enzyme (bglycogen -> glycogen) (EC 2.4.1.18), encoded by WP_051258660.1.

Genes: WP_028449327.1, WP_028449919.1, WP_028450450.1, WP_028449557.1, WP_028448663.1, WP_028448667.1, WP_028448666.1, WP_051258660.1, WP_028448665.1, WP_028450906.1, WP_028449564.1, WP_028449565.1, WP_028450884.1, WP_028449563.1, WP_028449345.1, WP_028448494.1, WP_028450466.1, WP_051258967.1, WP_028448895.1, WP_028450747.1, WP_028449305.1, WP_028449819.1, WP_028449148.1